Organism: Sphaerulina musiva SO2202. Proteins placed by automatic annotation (unreviewed entries).

Sub-pathway: (S)-allantoin from urate
Step 1 of 3: factor independent urate hydroxylase (EC 1.7.3.3). Genes: SEPMUDRAFT_150435 (M3D202)
  urate + O2 + H2O = 5-hydroxyisourate + H2O2 [RHEA:21368]

Pathway: urate degradation (purine metabolism) in Sphaerulina musiva SO2202.
